L-cysteine biosynthesis in Streptomyces laurentii

Class: Amino-acid biosynthesis. Proteins placed by automatic annotation (unreviewed entries).

Sub-pathway: L-cysteine from L-homocysteine and L-serine
Step 1 of 2: cystathionine beta-synthase (EC 4.2.1.22). Genes: SLA_2809 (A0A160NXZ6)
  L-homocysteine + L-serine = L,L-cystathionine + H2O [RHEA:10112]
